Regulon: RrC2497_p2 targets
Species: Raphanus raphanistrum
Database: PlantRegMap
Method: promoter scan with the factor's binding motif, no further support

Genes with the motif in their promoter (1251):
RrC67_p2, RrC140_p6, RrC7761_p1, RrC19606_p1, RrC4678_p1, RrC819_p2, RrC22643_p3, RrC29922_p1, RrC8433_p2, RrC9243_p1, RrC1748_p3, RrC1342_p2, RrC16_p4, RrC2249_p2, RrC5321_p2, RrC546_p4, RrC388_p2, RrC946_p6, RrC11627_p1, RrC2401_p2, RrC4378_p1, RrC2252_p1, RrC4917_p2, RrC1696_p3, RrC764_p3,
RrC2071_p1, RrC988_p1, RrC346_p2, RrC4565_p1, RrC28757_p1, RrC906_p1, RrC4420_p1, RrC1120_p7, RrC11298_p1, RrC5088_p1, RrC713_p2, RrC409_p3, RrC3105_p2, RrC11040_p2, RrC2213_p3, RrC2729_p8, RrC5707_p2, RrC4050_p1, RrC317_p4, RrC38_p5, RrC8498_p1, RrC14889_p1, RrC395_p4, RrC7410_p1, RrC2517_p1,
RrC324_p8, RrC16180_p1, RrC6796_p1, RrC4149_p2, RrC12761_p2, RrC4758_p1, RrC560_p5, RrC1874_p2, RrC8820_p1, RrC363_p5, RrC378_p7, RrC5095_p2, RrC37_p10, RrC20276_p1, RrC2878_p2, RrC2481_p4, RrC8309_p2, RrC8293_p2, RrC30_p7, RrC11592_p2, RrC2161_p2, RrC1910_p2, RrC6967_p1, RrC9189_p1, RrC19461_p1,
RrC7729_p2, RrC70_p1, RrC1883_p2, RrC15762_p1, RrC958_p2, RrC8443_p1, RrC1799_p3, RrC1526_p6, RrC1509_p2, RrC921_p2, RrC2862_p2, RrC13985_p1, RrC105_p8, RrC2545_p3, RrC14295_p1, RrC9740_p1, RrC13033_p1, RrC1114_p4, RrC468_p6, RrC945_p4, RrC4043_p2, RrC1777_p2, RrC7525_p1, RrC5205_p1, RrC1673_p3,
RrC478_p6, RrC704_p1, RrC4405_p1, RrC348_p4, RrC4120_p2, RrC4927_p1, RrC12843_p2, RrC7135_p1, RrC6042_p2, RrC11528_p1, RrC14255_p1, RrC16446_p2, RrC5957_p2, RrC1283_p4, RrC178_p6, RrC1084_p7, RrC2739_p2, RrC7051_p2, RrC183_p1, RrC4113_p2, RrC2539_p3, RrC513_p1, RrC5892_p4, RrC18084_p1, RrC2311_p3,
RrC3444_p2, RrC13265_p1, RrC1186_p2, RrC3250_p1, RrC6263_p2, RrC753_p4, RrC14377_p1, RrC9201_p1, RrC922_p4, RrC17661_p2, RrC7055_p2, RrC4419_p2, RrC2105_p3, RrC94_p5, RrC481_p2, RrC1260_p1, RrC2388_p6, RrC5991_p2, RrC12276_p1, RrC599_p4, RrC7715_p1, RrC32_p2, RrC521_p5, RrC956_p6, RrC2542_p3,
RrC13376_p1, RrC1095_p2, RrC1081_p1, RrC241_p3, RrC22895_p1, RrC19803_p1, RrC4374_p1, RrC1139_p1, RrC37213_p1, RrC34584_p1, RrC8823_p2, RrC2211_p4, RrC292_p4, RrC3768_p1, RrC147_p7, RrC2549_p1, RrC19766_p1, RrC2814_p2, RrC16377_p1, RrC6315_p2, RrC10238_p1, RrC22500_p1, RrC1081_p3, RrC624_p5, RrC4418_p3,
RrC313_p13, RrC4894_p1, RrC5872_p1, RrC1316_p4, RrC24680_p1, RrC1365_p5, RrC11813_p2, RrC3729_p1, RrC8749_p2, RrC2481_p5, RrC7312_p1, RrC6549_p3, RrC2649_p3, RrC3646_p2, RrC227_p10, RrC149_p6, RrC1789_p5, RrC3376_p1, RrC15162_p1, RrC955_p6, RrC12629_p1, RrC6152_p2, RrC54_p12, RrC933_p5, RrC2303_p6,
RrC669_p2, RrC9906_p2, RrC1516_p7, RrC4711_p1, RrC766_p4, RrC9672_p1, RrC688_p2, RrC39330_p1, RrC5305_p1, RrC5496_p1, RrC14404_p1, RrC502_p4, RrC1838_p3, RrC1332_p2, RrC4763_p3, RrC2474_p4, RrC2169_p2, RrC17984_p2, RrC5543_p2, RrC1061_p3, RrC23003_p1, RrC8258_p1, RrC63_p15, RrC7312_p2, RrC1634_p2,
RrC8808_p2, RrC11137_p2, RrC2008_p6, RrC29360_p1, RrC5019_p1, RrC20984_p1, RrC561_p1, RrC10108_p3, RrC2462_p1, RrC2550_p2, RrC25760_p1, RrC241_p2, RrC5614_p2, RrC591_p2, RrC770_p5, RrC66_p11, RrC1009_p2, RrC28768_p1, RrC2624_p5, RrC10328_p1, RrC2181_p1, RrC14106_p2, RrC8493_p1, RrC25544_p2, RrC15158_p1,
RrC395_p1, RrC567_p5, RrC3351_p3, RrC546_p7, RrC4025_p3, RrC7780_p1, RrC6965_p2, RrC23_p11, RrC7281_p2, RrC2978_p2, RrC18743_p1, RrC1656_p1, RrC649_p2, RrC7589_p2, RrC7659_p1, RrC36118_p1, RrC7564_p2, RrC12403_p2, RrC3544_p1, RrC23920_p1, RrC473_p2, RrC4929_p1, RrC19275_p1, RrC23280_p1, RrC1540_p3,
RrC2038_p1, RrC151_p13, RrC37_p4, RrC938_p2, RrC41_p13, RrC6354_p1, RrC4667_p2, RrC19662_p2, RrC1947_p2, RrC2232_p1, RrC3760_p4, RrC16652_p1, RrC8020_p3, RrC6851_p2, RrC4558_p3, RrC3482_p3, RrC1_p5, RrC4339_p3, RrC7483_p1, RrC10167_p1, RrC335_p5, RrC1060_p2, RrC760_p7, RrC200_p6, RrC5274_p1,
RrC17410_p1, RrC9301_p2, RrC5428_p2, RrC1678_p4, RrC1767_p1, RrC22368_p1, RrC4987_p3, RrC12202_p2, RrC2461_p4, RrC8119_p2, RrC1364_p4, RrC1124_p4, RrC1382_p1, RrC8093_p1, RrC365_p7, RrC180_p3, RrC3739_p5, RrC14855_p1, RrC1635_p3, RrC8283_p1, RrC14855_p2, RrC48_p9, RrC538_p1, RrC3397_p2, RrC13752_p1,
RrC1824_p4, RrC11536_p1, RrC4023_p3, RrC728_p7, RrC2113_p3, RrC10958_p1, RrC3328_p4, RrC519_p5, RrC1136_p9, RrC3317_p4, RrC2606_p1, RrC24881_p1, RrC1891_p6, RrC59_p6, RrC1151_p4, RrC46_p8, RrC8584_p2, RrC4038_p2, RrC3831_p3, RrC18128_p1, RrC16027_p1, RrC17984_p1, RrC990_p3, RrC3780_p2, RrC8722_p1,
RrC1061_p5, RrC588_p4, RrC1651_p1, RrC9791_p2, RrC8538_p1, RrC894_p5, RrC7325_p2, RrC5498_p1, RrC603_p7, RrC11743_p1, RrC974_p5, RrC2021_p2, RrC7581_p1, RrC12992_p1, RrC5975_p2, RrC4315_p1, RrC3167_p1, RrC7577_p4, RrC3895_p1, RrC1246_p6, RrC1874_p3, RrC14488_p1, RrC13171_p1, RrC17542_p3, RrC10982_p2,
RrC1110_p5, RrC577_p3, RrC98_p4, RrC4861_p2, RrC6184_p3, RrC7941_p1, RrC3004_p1, RrC7728_p1, RrC5751_p1, RrC4760_p1, RrC275_p6, RrC442_p6, RrC419_p2, RrC1284_p7, RrC170_p1, RrC4601_p3, RrC2451_p1, RrC2566_p3, RrC8886_p2, RrC3851_p3, RrC706_p5, RrC2525_p1, RrC967_p1, RrC8540_p1, RrC1913_p4,
RrC14586_p1, RrC4967_p2, RrC13699_p1, RrC9875_p1, RrC20545_p1, RrC1795_p1, RrC575_p4, RrC90_p6, RrC1133_p4, RrC676_p5, RrC11221_p1, RrC5749_p1, RrC4139_p1, RrC1629_p1, RrC4527_p2, RrC25815_p1, RrC522_p4, RrC6595_p3, RrC4601_p2, RrC36791_p1, RrC353_p1, RrC4760_p2, RrC2653_p2, RrC9816_p3, RrC1308_p4,
RrC7448_p1, RrC3826_p1, RrC23671_p1, RrC6596_p2, RrC16501_p1, RrC208_p7, RrC8128_p2, RrC1216_p4, RrC216_p3, RrC21842_p1, RrC12675_p2, RrC2126_p1, RrC11333_p2, RrC1131_p3, RrC10710_p1, RrC35854_p1, RrC139_p8, RrC11728_p2, RrC9682_p2, RrC13272_p1, RrC2823_p2, RrC191_p6, RrC3628_p1, RrC320_p1, RrC1521_p4,
RrC209_p8, RrC7390_p2, RrC1362_p5, RrC177_p9, RrC7464_p1, RrC5368_p2, RrC195_p5, RrC2580_p2, RrC556_p6, RrC949_p4, RrC998_p2, RrC16380_p1, RrC74_p2, RrC10111_p1, RrC603_p5, RrC7365_p2, RrC23393_p1, RrC2465_p1, RrC1465_p4, RrC982_p2, RrC545_p4, RrC17562_p1, RrC13544_p2, RrC15220_p1, RrC2003_p1,
RrC4520_p1, RrC17408_p1, RrC63_p9, RrC795_p4, RrC2627_p3, RrC13371_p1, RrC1546_p2, RrC3674_p3, RrC7208_p1, RrC1908_p2, RrC15700_p2, RrC12_p5, RrC3920_p3, RrC1817_p3, RrC2021_p7, RrC17284_p1, RrC43914_p1, RrC3664_p3, RrC1073_p3, RrC25886_p1, RrC372_p2, RrC4565_p2, RrC2079_p3, RrC754_p3, RrC7822_p1,
RrC4565_p5, RrC4524_p2, RrC3986_p1, RrC27530_p1, RrC1034_p7, RrC13341_p1, RrC3822_p5, RrC10618_p1, RrC23308_p1, RrC5306_p1, RrC875_p2, RrC12540_p1, RrC7024_p1, RrC3255_p4, RrC1034_p8, RrC304_p2, RrC3775_p4, RrC763_p5, RrC1719_p4, RrC1831_p4, RrC1590_p4, RrC167_p2, RrC14625_p1, RrC789_p8, RrC43363_p1,
RrC5771_p1, RrC231_p5, RrC12308_p1, RrC33613_p1, RrC10960_p2, RrC15994_p1, RrC3014_p1, RrC44985_p1, RrC3349_p3, RrC2632_p2, RrC2943_p1, RrC12375_p1, RrC4507_p2, RrC28180_p1, RrC5522_p1, RrC2515_p2, RrC3265_p2, RrC9292_p1, RrC782_p2, RrC1431_p4, RrC8970_p1, RrC22676_p1, RrC11173_p1, RrC13483_p1, RrC2334_p2,
RrC12338_p1, RrC504_p2, RrC1095_p4, RrC19_p12, RrC18877_p1, RrC13711_p1, RrC15340_p1, RrC375_p5, RrC3479_p2, RrC404_p5, RrC2830_p5, RrC18713_p1, RrC9608_p2, RrC47530_p1, RrC2904_p2, RrC3631_p1, RrC2361_p2, RrC227_p4, RrC346_p4, RrC1841_p5, RrC10264_p1, RrC4226_p2, RrC150_p5, RrC10890_p4, RrC11371_p1,
RrC765_p2, RrC7143_p1, RrC4554_p2, RrC307_p10, RrC25_p9, RrC1002_p1, RrC1312_p3, RrC2851_p4, RrC100_p4, RrC7057_p2, RrC15956_p1, RrC1469_p3, RrC24330_p1, RrC2308_p3, RrC1151_p5, RrC938_p3, RrC8866_p3, RrC17915_p1, RrC4407_p1, RrC5665_p1, RrC586_p1, RrC6334_p4, RrC7505_p2, RrC1717_p6, RrC58554_p1,
RrC16723_p1, RrC1143_p4, RrC281_p9, RrC13150_p1, RrC2823_p1, RrC16209_p1, RrC5078_p1, RrC2435_p2, RrC85_p10, RrC330_p4, RrC3824_p1, RrC4942_p1, RrC183_p7, RrC1558_p3, RrC1022_p3, RrC5156_p1, RrC4987_p2, RrC12462_p1, RrC8164_p2, RrC25544_p1, RrC2677_p2, RrC18153_p1, RrC22643_p2, RrC1429_p2, RrC816_p4,
RrC5421_p4, RrC5625_p3, RrC9874_p1, RrC2307_p4, RrC14342_p2, RrC2486_p3, RrC23596_p1, RrC6655_p2, RrC27150_p1, RrC29167_p1, RrC63_p4, RrC228_p10, RrC1006_p5, RrC14107_p1, RrC19022_p1, RrC2350_p3, RrC22159_p1, RrC9668_p1, RrC23019_p1, RrC6957_p4, RrC14346_p1, RrC10445_p1, RrC20_p11, RrC3220_p5, RrC10457_p1,
RrC15493_p1, RrC12153_p1, RrC6248_p2, RrC6779_p3, RrC2125_p4, RrC8313_p1, RrC18911_p1, RrC16095_p1, RrC4434_p2, RrC18941_p1, RrC13208_p1, RrC3893_p2, RrC3803_p3, RrC9467_p1, RrC1982_p3, RrC9211_p2, RrC57028_p1, RrC12808_p2, RrC4758_p2, RrC713_p5, RrC2006_p1, RrC824_p3, RrC1312_p2, RrC2729_p5, RrC28172_p1,
RrC126_p9, RrC9700_p1, RrC6096_p1, RrC6453_p2, RrC165_p8, RrC7981_p1, RrC6672_p1, RrC7004_p1, RrC7810_p2, RrC6003_p1, RrC9242_p1, RrC5642_p3, RrC8463_p1, RrC3906_p1, RrC859_p7, RrC2497_p2, RrC9201_p2, RrC12118_p1, RrC7201_p2, RrC14_p9, RrC196_p8, RrC1658_p2, RrC22067_p2, RrC488_p5, RrC8573_p1,
RrC2535_p4, RrC955_p5, RrC4283_p1, RrC18398_p2, RrC199_p4, RrC7581_p3, RrC470_p4, RrC1612_p3, RrC22745_p2, RrC4005_p3, RrC1377_p4, RrC14890_p1, RrC6691_p3, RrC3055_p1, RrC4060_p2, RrC9432_p1, RrC2508_p1, RrC12366_p1, RrC5779_p1, RrC8462_p2, RrC1095_p3, RrC9201_p3, RrC10847_p2, RrC5519_p2, RrC7897_p2,
RrC19156_p1, RrC3872_p2, RrC2335_p4, RrC647_p4, RrC4341_p2, RrC481_p1, RrC18469_p1, RrC1554_p4, RrC345_p10, RrC1494_p5, RrC14978_p1, RrC2031_p6, RrC932_p4, RrC1271_p2, RrC16550_p2, RrC17240_p2, RrC4058_p4, RrC10896_p2, RrC2715_p2, RrC11200_p1, RrC1630_p1, RrC5660_p2, RrC9395_p1, RrC383_p7, RrC1518_p4,
RrC294_p2, RrC5467_p1, RrC1754_p3, RrC2703_p3, RrC6775_p3, RrC14727_p1, RrC4674_p1, RrC3544_p2, RrC543_p1, RrC19662_p1, RrC322_p9, RrC60733_p1, RrC23618_p1, RrC4371_p1, RrC9316_p1, RrC5804_p3, RrC1086_p1, RrC3950_p1, RrC430_p10, RrC4781_p1, RrC8123_p3, RrC1031_p2, RrC7084_p3, RrC6396_p1, RrC13928_p1,
RrC9387_p1, RrC645_p2, RrC692_p4, RrC3729_p2, RrC3851_p2, RrC507_p4, RrC12481_p2, RrC1122_p3, RrC1513_p5, RrC177_p1, RrC13116_p1, RrC15618_p1, RrC12070_p1, RrC8367_p1, RrC17466_p1, RrC12466_p2, RrC1008_p5, RrC1660_p1, RrC2350_p2, RrC19570_p1, RrC511_p4, RrC17194_p1, RrC1358_p1, RrC2771_p2, RrC727_p5,
RrC9029_p1, RrC1333_p2, RrC8748_p1, RrC1052_p1, RrC3079_p2, RrC217_p1, RrC8422_p1, RrC520_p1, RrC836_p7, RrC4585_p2, RrC308_p2, RrC2155_p1, RrC31375_p1, RrC7329_p2, RrC946_p5, RrC4865_p3, RrC39720_p1, RrC617_p7, RrC7510_p2, RrC25698_p1, RrC2850_p3, RrC4564_p1, RrC32_p7, RrC11454_p1, RrC998_p1,
RrC28415_p1, RrC8714_p1, RrC109_p4, RrC210_p3, RrC46_p9, RrC6989_p1, RrC1603_p2, RrC1381_p1, RrC46_p13, RrC3754_p2, RrC9584_p1, RrC46389_p1, RrC9864_p1, RrC5047_p4, RrC5840_p1, RrC792_p8, RrC16212_p2, RrC199_p11, RrC33_p9, RrC15901_p2, RrC262_p9, RrC24924_p1, RrC1525_p2, RrC9528_p2, RrC95_p10,
RrC1364_p2, RrC3_p7, RrC1804_p2, RrC1926_p3, RrC5874_p1, RrC38938_p1, RrC2020_p3, RrC6337_p1, RrC4380_p3, RrC1985_p5, RrC7643_p2, RrC2263_p3, RrC11576_p2, RrC8110_p2, RrC11942_p2, RrC3120_p3, RrC271_p2, RrC18612_p1, RrC14602_p1, RrC14198_p1, RrC700_p1, RrC8644_p1, RrC608_p5, RrC15006_p1, RrC2237_p2,
RrC693_p8, RrC98_p1, RrC11264_p1, RrC13385_p1, RrC5593_p1, RrC10148_p1, RrC273_p7, RrC3309_p3, RrC11474_p2, RrC14952_p1, RrC7690_p1, RrC5014_p1, RrC2400_p2, RrC4436_p1, RrC1212_p4, RrC15266_p1, RrC26_p10, RrC3724_p1, RrC7020_p2, RrC95_p2, RrC37883_p1, RrC11221_p2, RrC1919_p6, RrC7000_p2, RrC8274_p1,
RrC17518_p2, RrC13067_p1, RrC8787_p1, RrC1779_p3, RrC11899_p2, RrC1273_p3, RrC132_p3, RrC31273_p1, RrC298_p4, RrC18197_p1, RrC2811_p2, RrC11040_p1, RrC21775_p1, RrC4767_p1, RrC8551_p1, RrC8609_p1, RrC9781_p1, RrC3816_p2, RrC4474_p4, RrC1388_p2, RrC2635_p4, RrC12247_p1, RrC3995_p3, RrC4700_p3, RrC10552_p1,
RrC4516_p2, RrC12472_p1, RrC2211_p3, RrC5465_p2, RrC1153_p4, RrC14778_p1, RrC34994_p1, RrC4041_p2, RrC3605_p1, RrC602_p4, RrC10151_p2, RrC14841_p1, RrC4144_p1, RrC6114_p4, RrC6895_p2, RrC5602_p2, RrC13178_p1, RrC2875_p4, RrC767_p2, RrC520_p5, RrC1751_p1, RrC6181_p1, RrC2294_p1, RrC6146_p3, RrC1822_p1,
RrC5984_p2, RrC652_p1, RrC1513_p2, RrC519_p10, RrC2679_p1, RrC1058_p1, RrC335_p1, RrC2225_p1, RrC11880_p2, RrC5450_p2, RrC19433_p1, RrC2092_p5, RrC1426_p4, RrC17288_p1, RrC8704_p2, RrC4225_p1, RrC3190_p1, RrC343_p4, RrC1675_p2, RrC566_p6, RrC7097_p2, RrC746_p2, RrC3348_p3, RrC6455_p1, RrC19_p8,
RrC6120_p1, RrC6428_p1, RrC8566_p1, RrC502_p1, RrC17879_p1, RrC1459_p5, RrC2148_p4, RrC1927_p1, RrC1698_p2, RrC8403_p1, RrC4138_p3, RrC12540_p2, RrC1337_p6, RrC2441_p4, RrC1982_p5, RrC17690_p1, RrC2068_p2, RrC42943_p1, RrC8077_p1, RrC1711_p5, RrC139_p12, RrC3255_p1, RrC4861_p3, RrC3334_p2, RrC30836_p1,
RrC6429_p3, RrC1529_p5, RrC2241_p4, RrC5246_p3, RrC5346_p2, RrC522_p3, RrC10044_p2, RrC4556_p4, RrC3614_p3, RrC3097_p4, RrC7573_p2, RrC1578_p2, RrC9563_p1, RrC10016_p1, RrC194_p1, RrC278_p3, RrC5279_p2, RrC17139_p2, RrC55_p13, RrC632_p6, RrC790_p2, RrC768_p3, RrC2102_p4, RrC2982_p1, RrC2284_p1,
RrC27839_p1, RrC31920_p1, RrC4110_p2, RrC21758_p1, RrC13874_p1, RrC966_p3, RrC6144_p1, RrC2418_p4, RrC1061_p6, RrC3297_p1, RrC4486_p1, RrC763_p4, RrC343_p3, RrC22262_p1, RrC3105_p3, RrC8229_p1, RrC10723_p1, RrC5287_p2, RrC137_p8, RrC5546_p1, RrC2542_p5, RrC1704_p2, RrC10707_p1, RrC590_p2, RrC7120_p2,
RrC12638_p2, RrC125_p2, RrC19761_p2, RrC1121_p8, RrC6108_p2, RrC23773_p1, RrC31157_p1, RrC2705_p1, RrC6787_p2, RrC5783_p2, RrC1361_p3, RrC11060_p2, RrC8000_p2, RrC17912_p1, RrC208_p8, RrC370_p4, RrC4965_p2, RrC10784_p1, RrC24668_p1, RrC21042_p1, RrC15127_p1, RrC6586_p1, RrC5740_p1, RrC177_p8, RrC1721_p5,
RrC2400_p1, RrC12837_p1, RrC145_p5, RrC705_p2, RrC3932_p3, RrC1263_p5, RrC12442_p1, RrC316_p1, RrC525_p7, RrC4547_p1, RrC520_p4, RrC1050_p3, RrC10311_p2, RrC6154_p2, RrC1992_p5, RrC3143_p3, RrC1962_p2, RrC16404_p1, RrC226_p5, RrC1052_p4, RrC17258_p1, RrC3608_p1, RrC7747_p1, RrC413_p5, RrC8868_p1,
RrC4414_p2, RrC2368_p1, RrC31975_p1, RrC3721_p3, RrC332_p3, RrC2937_p1, RrC12100_p1, RrC130_p7, RrC5944_p1, RrC18476_p1, RrC4625_p1, RrC49116_p1, RrC5356_p2, RrC12272_p1, RrC17_p5, RrC8911_p2, RrC3134_p4, RrC73_p2, RrC10122_p1, RrC2883_p3, RrC8201_p1, RrC2793_p3, RrC8479_p1, RrC7916_p2, RrC17819_p1,
RrC5340_p2, RrC16999_p1, RrC364_p2, RrC4910_p2, RrC318_p8, RrC2311_p2, RrC5399_p1, RrC75_p3, RrC458_p3, RrC2943_p3, RrC1914_p1, RrC8458_p1, RrC26619_p1, RrC12162_p2, RrC1969_p2, RrC666_p4, RrC7683_p3, RrC9823_p2, RrC21615_p1, RrC9693_p2, RrC5667_p1, RrC1279_p2, RrC18580_p1, RrC14698_p1, RrC16621_p1,
RrC3098_p3, RrC2051_p1, RrC1937_p5, RrC5121_p1, RrC108_p1, RrC2046_p2, RrC17_p14, RrC10772_p1, RrC20109_p1, RrC933_p4, RrC5086_p3, RrC1789_p6, RrC66_p5, RrC1589_p4, RrC8057_p1, RrC1113_p3, RrC587_p2, RrC442_p1, RrC9953_p1, RrC16537_p1, RrC39236_p1, RrC961_p4, RrC42488_p1, RrC895_p5, RrC3521_p3,
RrC2563_p1, RrC1369_p1, RrC889_p3, RrC9522_p3, RrC915_p2, RrC1543_p1, RrC4457_p4, RrC7750_p2, RrC1318_p7, RrC2804_p3, RrC6812_p2, RrC20416_p1, RrC4246_p2, RrC1063_p1, RrC53288_p1, RrC3356_p2, RrC7510_p1, RrC2336_p2, RrC3900_p1, RrC13799_p1, RrC236_p6, RrC13651_p1, RrC6046_p1, RrC26180_p1, RrC9050_p1,
RrC13552_p1, RrC4866_p2, RrC7412_p2, RrC1227_p2, RrC13725_p1, RrC2356_p2, RrC6757_p1, RrC11857_p1, RrC15098_p1, RrC726_p4, RrC9618_p1, RrC13261_p3, RrC9086_p3, RrC23603_p1, RrC2526_p1, RrC10756_p1, RrC5052_p2, RrC19605_p1, RrC1637_p2, RrC8961_p1, RrC6141_p1, RrC24276_p1, RrC156_p3, RrC6999_p1, RrC1733_p2,
RrC197_p3, RrC3539_p3, RrC37755_p1, RrC5380_p1, RrC190_p5, RrC12155_p2, RrC303_p6, RrC6507_p1, RrC1936_p1, RrC3260_p1, RrC10410_p2, RrC1225_p3, RrC481_p3, RrC15866_p1, RrC718_p8, RrC938_p4, RrC33750_p1, RrC4715_p1, RrC27421_p1, RrC663_p4, RrC621_p1, RrC36810_p1, RrC3524_p1, RrC1041_p1, RrC12654_p2,
RrC2304_p1
